Nicotinate and nicotinamide metabolism - Physeter macrocephalus (sperm whale)
KEGG pathway pcad00760
Organism: Physeter macrocephalus (sperm whale) (Eukaryotes > Animals > Mammals > Artiodactyla)
Genes are placed on KEGG's reference pathway by orthology. The organism may not use every step.
Class: Metabolism > Metabolism of cofactors and vitamins

NAD biosynthesis, aspartate => quinolinate => NAD (module M00115, partly present)
(1) L-Aspartate => Iminoaspartate. L-Aspartate + NAD+ <=> Iminoaspartate + NADH + H+ (R07410, EC 1.4.1.21). Catalysed by aspartate dehydrogenase: ASPDH (102977422). Alternatively: L-Aspartate + NADP+ <=> Iminoaspartate + NADPH + H+ (R07407, EC 1.4.1.21). Catalysed by aspartate dehydrogenase: ASPDH.
(2) Iminoaspartate => Quinolinate. Reaction R04292. No gene is listed for this step.
(3) Quinolinate => Nicotinate D-ribonucleotide. Nicotinate D-ribonucleotide + Diphosphate + CO2 <=> Quinolinate + 5-Phospho-alpha-D-ribose 1-diphosphate (R03348, EC 2.4.2.19). Catalysed by nicotinate-nucleotide pyrophosphorylase (carboxylating): QPRT (102990443).
(4) Nicotinate D-ribonucleotide <=> Deamino-NAD+. ATP + Nicotinate D-ribonucleotide <=> Diphosphate + Deamino-NAD+ (R03005, EC 2.7.7.1, 2.7.7.18). Catalysed by nicotinamide mononucleotide adenylyltransferase: NMNAT1 (102982426), NMNAT3 (102985499), NMNAT2 (102987595).
(5) Deamino-NAD+ => NAD+. ATP + Deamino-NAD+ + L-Glutamine + H2O <=> AMP + Diphosphate + NAD+ + L-Glutamate (R00257, EC 6.3.5.1). Catalysed by NAD+ synthase (glutamine-hydrolysing): NADSYN1 (102989663).

Further reactions
  Nicotinate D-ribonucleotide <=> Nicotinate. Nicotinate D-ribonucleotide + Diphosphate + ADP + Orthophosphate <=> Nicotinate + 5-Phospho-alpha-D-ribose 1-diphosphate + ATP + H2O + H+ (R01724, EC 6.3.4.21). Catalysed by nicotinate phosphoribosyltransferase: NAPRT (102996582).
  Nicotinate D-ribonucleotide => Nicotinate D-ribonucleoside. Nicotinate D-ribonucleotide + H2O <=> Nicotinate D-ribonucleoside + Orthophosphate (R03346, EC 3.1.3.5). Catalysed by 5'-nucleotidase: NT5M (102979456), NT5C (102979535), NT5C1A (102982370), NT5C2 (102990360), NT5C1B (102992725); 5'-nucleotidase: NT5E (102981872).
  Nicotinate D-ribonucleoside <=> Nicotinate. Nicotinate D-ribonucleoside + Orthophosphate <=> Nicotinate + alpha-D-Ribose 1-phosphate + H+ (R02295, EC 2.4.2.1). Catalysed by purine-nucleoside phosphorylase: PNP (102983243).
  Nicotinate D-ribonucleoside => Nicotinate D-ribonucleotide. Nicotinate D-ribonucleotide + ADP <=> Nicotinate D-ribonucleoside + ATP (R03347, EC 2.7.1.173). Catalysed by nicotinamide/nicotinate riboside kinase: NMRK1 (102983344), NMRK2 (102992950).
  Deamino-NAD+ => Nicotinate D-ribonucleotide. Deamino-NAD+ + H2O <=> AMP + Nicotinate D-ribonucleotide (R03004, EC 3.6.1.22, 3.6.1.9). Catalysed by ectonucleotide pyrophosphatase/phosphodiesterase family member 1/3: ENPP1 (102990405), ENPP3 (102991712); NAD+ diphosphatase: NUDT12 (102976303), NUDT13 (102995470).
  NAD+ => Nicotinamide. NAD+ + H2O <=> Nicotinamide + ADP-ribose (R00102, EC 3.2.2.6). Catalysed by ADP-ribosyl cyclase 1: CD38 (102981972); ADP-ribosyl cyclase 2: BST1 (102982819); NAD(+) hydrolase SARM1: SARM1 (102989958).
  Nicotinamide => 1-Methylnicotinamide. S-Adenosyl-L-methionine + Nicotinamide + H+ <=> S-Adenosyl-L-homocysteine + 1-Methylnicotinamide (R01269, EC 2.1.1.1). Catalysed by nicotinamide N-methyltransferase: NNMT (102992107).
  1-Methylnicotinamide => N1-Methyl-4-pyridone-5-carboxamide. 1-Methylnicotinamide + Oxygen + H2O <=> N1-Methyl-4-pyridone-5-carboxamide + Hydrogen peroxide + H+ (R04085, EC 1.2.3.1). Catalysed by aldehyde oxidase: 102987494, 102992680.
  1-Methylnicotinamide => N1-Methyl-2-pyridone-5-carboxamide. 1-Methylnicotinamide + Oxygen + H2O <=> N1-Methyl-2-pyridone-5-carboxamide + Hydrogen peroxide + H+ (R08408, EC 1.2.3.1). Catalysed by aldehyde oxidase: 102987494, 102992680.
  NAD+ => Nicotinamide D-ribonucleotide. NAD+ + H2O <=> AMP + Nicotinamide D-ribonucleotide (R00103, EC 3.6.1.22, 3.6.1.9). Catalysed by ectonucleotide pyrophosphatase/phosphodiesterase family member 1/3: ENPP1, ENPP3; NAD+ diphosphatase: NUDT12, NUDT13.
  Nicotinamide D-ribonucleotide <=> NAD+. ATP + Nicotinamide D-ribonucleotide <=> Diphosphate + NAD+ (R00137, EC 2.7.7.1, 2.7.7.18). Catalysed by nicotinamide mononucleotide adenylyltransferase: NMNAT1, NMNAT3, NMNAT2.
  NAD+ => NADP+. ATP + NAD+ <=> ADP + NADP+ (R00104, EC 2.7.1.23). Catalysed by NAD+ kinase: NADK2 (102990549), NADK (102991932).
  NADP+ => Nicotinamide. NADP+ + Nicotinate <=> Nicotinamide + Nicotinic acid adenine dinucleotide phosphate (R00119, EC 2.4.99.20). Catalysed by ADP-ribosyl cyclase 1: CD38; ADP-ribosyl cyclase 2: BST1.
  NAD+ => Nicotinamide. NAD+ + Histone N6-acetyl-L-lysine + H2O <=> Nicotinamide + Histone-L-lysine + O-Acetyl-ADP-ribose + H+ (R10633, EC 2.3.1.286). Catalysed by NAD-dependent protein deacetylase sirtuin 1: SIRT1 (102993364); NAD-dependent protein deacetylase sirtuin 2: SIRT2 (102995091); NAD-dependent protein deacetylase sirtuin 3: 102992890; NAD-dependent protein deacetylase/lipoamidase sirtuin 4: SIRT4 (102974598); NAD-dependent protein deacetylase sirtuin 6: SIRT6 (102989179); NAD-dependent protein deacetylase sirtuin 7: SIRT7 (102983232).
  NAD+ => Nicotinamide. NAD+ + Protein N6-acetyl-L-lysine + H2O <=> Nicotinamide + Protein lysine + O-Acetyl-ADP-ribose + H+ (R10634, EC 2.3.1.286). Catalysed by NAD-dependent protein deacetylase sirtuin 1: SIRT1; NAD-dependent protein deacetylase sirtuin 2: SIRT2; NAD-dependent protein deacetylase sirtuin 3: 102992890; NAD-dependent protein deacetylase/lipoamidase sirtuin 4: SIRT4; NAD-dependent protein deacetylase sirtuin 6: SIRT6; NAD-dependent protein deacetylase sirtuin 7: SIRT7.
  NAD+ <=> NADP+. NADPH + NAD+ + H+ <=> NADP+ + NADH + H+ (R13176, EC 7.1.1.1). Catalysed by proton-translocating NAD(P)+ transhydrogenase: NNT (102988830).
  Nicotinamide D-ribonucleotide <=> Nicotinamide. Nicotinamide D-ribonucleotide + Diphosphate <=> Nicotinamide + 5-Phospho-alpha-D-ribose 1-diphosphate (R01271, EC 2.4.2.12). Catalysed by nicotinamide phosphoribosyltransferase: NAMPT (102990644).
  Nicotinamide D-ribonucleotide => Nicotinamide-beta-riboside. Nicotinamide D-ribonucleotide + H2O <=> Nicotinamide-beta-riboside + Orthophosphate (R02323, EC 3.1.3.5). Catalysed by 5'-nucleotidase: NT5M, NT5C, NT5C1A, NT5C2, NT5C1B; 5'-nucleotidase: NT5E.
  Nicotinamide-beta-riboside <=> Nicotinamide. Nicotinamide-beta-riboside + Orthophosphate <=> Nicotinamide + alpha-D-Ribose 1-phosphate (R02294, EC 2.4.2.1). Catalysed by purine-nucleoside phosphorylase: PNP.
  Nicotinamide-beta-riboside => Nicotinamide D-ribonucleotide. ATP + Nicotinamide-beta-riboside <=> ADP + Nicotinamide D-ribonucleotide (R02324, EC 2.7.1.22). Catalysed by nicotinamide/nicotinate riboside kinase: NMRK1, NMRK2.

Modules complete in this genome
  NAD biosynthesis, tryptophan => quinolinate => NAD (M00912)
